Pathway: Toll and Imd signaling pathway - Clavelina lepadiformis (light-bulb sea squirt)
KEGG pathway clep04624
Organism: Clavelina lepadiformis (light-bulb sea squirt) (Eukaryotes > Animals > other Chordates > Tunicates)
Derived from the reference map by orthology, which does not show that the pathway is active here.
Only part of this genome's gene assignments is listed here.
Class: Organismal Systems > Immune system

## Interactions and regulation (reference wiring, genes placed by orthology)
* 143459996 [IRAK4] binds 143459492 [MYD88].
* 143470463 [UBE2D] binds 143470392 [UBE2V].
* 143470392 [UBE2V] binds 143459270 [UBE2N].
* 143465178 [MAP3K7] activates 143469288 [MAP2K7] by phosphorylation.
* 143469288 [MAP2K7] activates 143448257 [JNK] by phosphorylation.

## Genes
* 143459499: F-box and WD-40 domain protein 1/11 [K03362]
* 143465178: mitogen-activated protein kinase kinase kinase 7 [K04427; EC 2.7.11.25]
* 143468857: mitogen-activated protein kinase kinase kinase 4 [K04428; EC 2.7.11.25]
* 143469288: mitogen-activated protein kinase kinase 7 [K04431; EC 2.7.12.2]
* 143448257: mitogen-activated protein kinase 8/9/10 (c-Jun N-terminal kinase) [K04440; EC 2.7.11.24]
* 143464945: p38 MAP kinase [K04441; EC 2.7.11.24]
* 143459208: transcription factor AP-1 [K04448]
* 143459492: myeloid differentiation primary response protein MyD88 [K04729]
* 143459996: interleukin-1 receptor-associated kinase 4 [K04733; EC 2.7.11.1]
* 143470463: ubiquitin-conjugating enzyme E2-17 kDa-like isoform X1 [K06689; EC 2.3.2.23]
* 143462049: c-Rel proto-oncogene protein [K09254]
* 143459270: ubiquitin-conjugating enzyme E2 N [K10580; EC 2.3.2.23]
* 143470392: ubiquitin-conjugating enzyme E2 variant [K10704]
* 143459484: FAS-associated factor 1 [K20703]
